Entner-Doudoroff pathway in Shewanella livingstonensis

Class: Carbohydrate metabolism. Proteins placed by automatic annotation (unreviewed entries).

Member: phosphogluconate dehydratase (EC 4.2.1.12). Genes: edd (EGC82_12075, A0A3G8LVL8)
  6-phospho-D-gluconate = 2-dehydro-3-deoxy-6-phospho-D-gluconate + H2O [RHEA:17277]
